Lipoic acid metabolism in unclassified Bacteroides (metagenomic species pangenome msp_0118)
Subsystem of Gut microbiome atlas model msp_0118, a genome-scale metabolic model of unclassified Bacteroides (metagenomic species pangenome msp_0118). It holds 3 reactions.
The model file names no subsystems; reactions are grouped by the subsystem or pathway that their identifiers have in BiGG, VMH, KEGG or MetaCyc, so a group may be only a fragment of its pathway.

1. octanoyl-[acp]:protein N6-octanoyltransferase, EC 2.3.1.181
   Octanoyl-ACP + Apoprotein → H+ + ACP + Protein N6-(octanoyl)lysine  (cytosol)

2. ATP:lipoate adenylyltransferase, EC 2.7.7.63
   ATP + H+ + Lipoate ⇌ PPi + Lipoyl-AMP  (cytosol)

3. rxn07585, EC 2.7.7.63
   Lipoyl-AMP + Apoprotein → AMP + H+ + Protein N6-(lipoyl)lysine  (cytosol)